Phosphatidylethanolamine biosynthesis in Maribacter aquivivus

Class: Phospholipid metabolism. Proteins placed by automatic annotation (unreviewed entries).

Sub-pathway: phosphatidylethanolamine from CDP-diacylglycerol
Step 2 of 2: phosphatidylserine decarboxylase (EC 4.1.1.65). Genes: psd (SAMN04488007_3868, A0A1M6VF71)
  a 1,2-diacyl-sn-glycero-3-phospho-L-serine + H(+) = a 1,2-diacyl-sn-glycero-3-phosphoethanolamine + CO2 [RHEA:20828]
